Inorganic Ion Transport and Metabolism in Croceicoccus naphthovorans PQ 2
Subsystem of EMBL GEMs Croceicoccus naphthovorans PQ 2, a genome-scale metabolic model of Croceicoccus naphthovorans PQ 2. It holds 36 reactions and 24 genes.
The model file names no subsystems; reactions are grouped by the subsystem or pathway that their identifiers have in BiGG, VMH, KEGG or MetaCyc, so a group may be only a fragment of its pathway.

1. Arsenate reductase, EC 1.20.4.1
   Arsenate + 2 Reduced glutathione → Arsenite + Oxidized glutathione + H2O  (cytosol)

2. Calcium / sodium antiporter (1:1)
   Calcium [cytosol] + Sodium [periplasm] ⇌ Sodium [cytosol] + Calcium [periplasm]

3. Chloride transport out via proton antiport (2:1) (periplasm)
   H+ [cytosol] + 2 Chloride [periplasm] → 2 Chloride [cytosol] + H+ [periplasm]
   Genes: WP_047819643.1

4. Cobalt (Co+2) ABC transporter (periplasm)
   ATP [cytosol] + Co2+ [cytosol] + H2O [cytosol] → ADP [cytosol] + H+ [cytosol] + Phosphate [cytosol] + Co2+ [periplasm]
   Genes: WP_047822045.1

5. Cobalt (Co+2) transport out via proton antiport (periplasm)
   Co2+ [cytosol] + H+ [periplasm] → H+ [cytosol] + Co2+ [periplasm]
   Genes: WP_047821857.1 or WP_047822477.1 or WP_047824211.1

6. Cuprous Oxidase (Cu+1), EC 1.16.3
   4 Cu+ + 4 H+ + O2 → 4 Cu2+ + 2 H2O  (periplasm)
   Genes: WP_047822751.1 or WP_047822785.1 or WP_082134878.1

7. Copper (Cu+2) ABC transporter (periplasm), EC 3.6.3.4
   ATP [cytosol] + Cu2+ [cytosol] + H2O [cytosol] → ADP [cytosol] + H+ [cytosol] + Phosphate [cytosol] + Cu2+ [periplasm]
   Genes: WP_047822045.1 or WP_047823260.1

8. Fe-enterobactin transport via ABC system (periplasm), EC 3.6.3.34
   ATP [cytosol] + H2O [cytosol] + Fe-enterobactin [periplasm] → ADP [cytosol] + Fe-enterobactin [cytosol] + H+ [cytosol] + Phosphate [cytosol]

9. Fe-enterobactin reduction (Fe(III)-unloading)
   FADH2 + 2 Fe-enterobactin → 2 Enterochelin + FAD + 2 Fe2+ + 2 H+  (cytosol)

10. Iron (Fe+2) transport out via proton antiport (periplasm)
   Fe2+ [cytosol] + H+ [periplasm] → H+ [cytosol] + Fe2+ [periplasm]
   Genes: WP_047822477.1

11. Iron (II) transport via ABC system (periplasm)
   ATP [cytosol] + H2O [cytosol] + Fe2+ [periplasm] → ADP [cytosol] + Fe2+ [cytosol] + H+ [cytosol] + Phosphate [cytosol]
   Genes: WP_047821588.1

12. Ferroxidase, EC 1.16.3.1
   4 Fe2+ + 4 H+ + O2 → 4 Fe3+ + 2 H2O  (periplasm)
   Genes: WP_047822751.1 or WP_047822785.1 or WP_082134878.1

13. Enterochelin transport (secretion periplasm)
   Enterochelin [periplasm] + H+ [periplasm] → H+ [cytosol] + Enterochelin [extracellular space]
   Genes: WP_047822578.1

14. Mercury (Hg+2) ABC transporter (periplasm)
   ATP [cytosol] + H2O [cytosol] + Hg2+ [cytosol] → ADP [cytosol] + H+ [cytosol] + Phosphate [cytosol] + Hg2+ [periplasm]
   Genes: WP_047822045.1

15. Mercury (Hg+2) transport out via proton antiport (periplasm)
   Hg2+ [cytosol] + H+ [periplasm] → H+ [cytosol] + Hg2+ [periplasm]
   Genes: WP_047822477.1

16. Magnesium (Mg+2) ABC transporter (ubtake, periplasm), EC 3.6.3.2
   ATP [cytosol] + H2O [cytosol] + Magnesium [periplasm] → ADP [cytosol] + H+ [cytosol] + Magnesium [cytosol] + Phosphate [cytosol]
   Genes: WP_047820876.1 or WP_047821234.1

17. Manganese (Mn+2) transport out via proton antiport (periplasm)
   Mn2+ [cytosol] + H+ [periplasm] → H+ [cytosol] + Mn2+ [periplasm]
   Genes: WP_047821857.1 or WP_047822477.1 or WP_047824211.1

18. Molybdate transport via ABC system (periplasm), EC 3.6.3.29
   ATP [cytosol] + H2O [cytosol] + Molybdate [periplasm] → ADP [cytosol] + H+ [cytosol] + Molybdate [cytosol] + Phosphate [cytosol]
   Genes: WP_047820188.1 and WP_047820189.1 and WP_047820190.1

19. Sodium proton antiporter (H:NA is 2) (periplasm)
   Sodium [cytosol] + 2 H+ [periplasm] → 2 H+ [cytosol] + Sodium [periplasm]
   Genes: WP_047821834.1

20. Sodium transport out via proton antiport (cytoplasm to periplasm)
   Sodium [cytosol] + H+ [periplasm] → H+ [cytosol] + Sodium [periplasm]
   Genes: WP_047819562.1 or WP_047820480.1

21. Ammonia reversible transport (periplasm)
   Ammonium [periplasm] ⇌ Ammonium [cytosol]
   Genes: WP_047819959.1 (can also be spontaneous)

22. Nickle (Ni+2) ABC transporter (periplasm), EC 3.6.3.24
   ATP [cytosol] + H2O [cytosol] + Nickel [cytosol] → ADP [cytosol] + H+ [cytosol] + Phosphate [cytosol] + Nickel [periplasm]
   Genes: WP_047822045.1

23. Nickle (Ni+2) transport out via proton antiport (periplasm)
   Nickel [cytosol] + H+ [periplasm] → H+ [cytosol] + Nickel [periplasm]
   Genes: WP_047821857.1 or WP_047822477.1 or WP_047824211.1

24. O2 transport via diffusion (periplasm)
   O2 [periplasm] ⇌ O2 [cytosol]
   Genes: none (spontaneous)

25. Salmochelin S4 Fe III transport via ABC system periplasm
   ATP [cytosol] + H2O [cytosol] + Salmochelin-S4-Fe-III [periplasm] → ADP [cytosol] + H+ [cytosol] + Phosphate [cytosol] + Salmochelin-S4-Fe-III [cytosol]

26. Salmochelin S4 Fe III reduction Fe III unloading
   FADH2 + 2 Salmochelin-S4-Fe-III → FAD + 2 Fe2+ + 2 H+ + 2 Salmochelin-S4  (cytosol)

27. Salmochelin S4 transport secretion periplasm
   H+ [periplasm] + Salmochelin-S4 [periplasm] → H+ [cytosol] + Salmochelin-S4 [extracellular space]

28. Sulfate transport in via proton symport (periplasm to cytoplasm)
   H+ [periplasm] + Sulfate [periplasm] → H+ [cytosol] + Sulfate [cytosol]
   Genes: WP_047819817.1

29. Sulfate transport via ABC system (periplasm), EC 3.6.3.25
   ATP [cytosol] + H2O [cytosol] + Sulfate [periplasm] → ADP [cytosol] + H+ [cytosol] + Phosphate [cytosol] + Sulfate [cytosol]
   Genes: WP_047820188.1 and WP_047820189.1 and WP_047820190.1

30. Zinc (Zn+2) ABC transporter, efflux (periplasm), EC 3.6.3.5
   ATP [cytosol] + H2O [cytosol] + Zinc [cytosol] → ADP [cytosol] + H+ [cytosol] + Phosphate [cytosol] + Zinc [periplasm]
   Genes: WP_047822045.1

31. Zinc (Zn+2) transport out via proton antiport (periplasm)
   Zinc [cytosol] + H+ [periplasm] → H+ [cytosol] + Zinc [periplasm]
   Genes: WP_047821857.1 or WP_047822477.1 or WP_047824211.1

32. Cadmium (Cd+2) ABC transporter (periplasm), EC 3.6.3.46
   ATP [cytosol] + Cadmium [cytosol] + H2O [cytosol] → ADP [cytosol] + H+ [cytosol] + Phosphate [cytosol] + Cadmium [periplasm]
   Genes: WP_047822045.1

33. Cadmium (+2) transport in via permease (no H+)
   Cadmium [periplasm] → Cadmium [cytosol]

34. Cadmium (Cd+2) transport out via proton antiport (periplasm)
   Cadmium [cytosol] + H+ [periplasm] → H+ [cytosol] + Cadmium [periplasm]
   Genes: WP_047821857.1 or WP_047822477.1 or WP_047824211.1

35. Potassium transport in via proton symport (periplasm)
   H+ [periplasm] + Potassium [periplasm] → H+ [cytosol] + Potassium [cytosol]
   Genes: WP_047821348.1

36. Potassium transport out via proton antiport (periplasm)
   Potassium [cytosol] + H+ [periplasm] → H+ [cytosol] + Potassium [periplasm]
   Genes: WP_047819562.1 or WP_047820338.1 or WP_047820520.1